Starch and sucrose metabolism in Prevotella vespertina
Subsystem of 2608404.3 (emmamglass/ProbioticsAndWomensHealth), a genome-scale metabolic model of Prevotella vespertina. It holds 9 reactions and 14 genes.
The model file names no subsystems; reactions are grouped by the subsystem or pathway that their identifiers have in BiGG, VMH, KEGG or MetaCyc, so a group may be only a fragment of its pathway.
Gene identifiers with a prefix, such as pmz:HMPREF0659_A6410, appear to be sequence matches in KEGG and can belong to other species.

reaction | equation | compartment | EC | gene rule | PMID
rxn32595_c: maltose glucohydrolase | Maltose + H2O <=> 2 ALPHA-D-GLUCOSE | cytosol | 3.2.1.20 | pmz:HMPREF0659_A6410 | -
rxn28256_c: R06088 | H2O + Sucrose <=> FRUCTOSE + ALPHA-D-GLUCOSE | cytosol | 3.2.1.20, 3.2.1.26, 3.2.1.48 | pmz:HMPREF0659_A6410 or pje:CRM71_00525 | -
rxn38344_c: Hexokinase | ATP + FRUCTOSE <=> ADP + H+ + 6-O-phosphonato-beta-D-fructofuranose | cytosol | 2.7.1.1, 2.7.1.4 | pje:CRM71_00540 or pfus:ADJ77_05985 | -
rxn31426_c: 1,4-alpha-D-Glucan:orthophosphate alpha-D-glucosyltransferase | Amylose + Glucose-1-phosphate <=> Starch + Phosphate | cytosol | 2.4.1.1 | pmz:HMPREF0659_A5154 or sde:Sde_0560 or pdn:HMPREF9137_0726 or pje:CRM71_07830 or osp:Odosp_0296 | -
rxn01967_c: beta-D-Glucose 1-phosphate 1,6-phosphomutase | beta-D-Glucose 1-phosphate <=> beta-D-Glucose 6-phosphate | cytosol | 5.4.2.6 | pdn:HMPREF9137_1697 or pdt:Prede_0647 | -
rxn19776_c: Adenosine Diphosphate Glucose Pyrophosphorylase | ATP + Glucose-1-phosphate => ADPglucose + PPi | cytosol | 2.7.7.27 | psez:HME7025_01977 | -
rxn32978_c: Udp-Glucuronate Decarboxylase | H+ + UDPglucuronate => UDP-xylose + CO2 | cytosol | 4.1.1.35 | pfus:ADJ77_05215 or syp:SYNPCC7002_A2339 | -
rxn00553_c: UDPglucose:D-fructose-6-phosphate 2-alpha-D-glucosyltransferase | UDP-glucose + D-fructose-6-phosphate <=> 6-Phosphosucrose + UDP | cytosol | 2.4.1.14 | - | -
rxn30018_c: Beta-Fructofuranosidase | 6-Phosphosucrose + H2O <=> D-glucose-6-phosphate + D-Fructose | cytosol | 3.2.1.26 | pje:CRM71_00525 | -